Translation factors in Corynebacterium glutamicum ATCC 13032

Genome GCF_000011325.1 (Actinomycetota); 11 of 21 orthologous groups present.

- TufA, Translation elongation factor EF-Tu, a GTPase (COG0050): CGL_RS02540 (WP_011013696.1, 396 aa)
- Pth, Peptidyl-tRNA hydrolase (COG0193; EC 3.1.1.29): CGL_RS04685 (WP_011013986.1, 204 aa), CGL_RS04705 (WP_011265655.1, 177 aa)
- PrfA, Protein chain release factor RF1 (COG0216): CGL_RS05980 (WP_003854866.1, 358 aa)
- Efp, Translation elongation factor P (EF-P)/translation initiation factor 5A (eIF-5A) (COG0231): CGL_RS08095 (WP_003855973.1, 187 aa)
- Tsf, Translation elongation factor EF-Ts (COG0264): CGL_RS10070 (WP_011014830.1, 275 aa)
- InfC, Translation initiation factor IF-3 (COG0290): CGL_RS06885 (WP_011014321.1, 189 aa)
- InfA, Translation initiation factor IF-1 (COG0361): CGL_RS02820 (WP_003854422.1, 72 aa)
- FusA, Translation elongation factor EF-G, a GTPase (COG0480): CGL_RS02535 (WP_011013694.1, 709 aa)
- InfB, Translation initiation factor IF-2, a GTPase (COG0532): CGL_RS09875 (WP_011014802.1, 1004 aa)
- PrfB, Protein chain release factor PrfB (COG1186): CGL_RS04005 (WP_003863507.1, 368 aa)
- PrfC, Peptide chain release factor RF-3 (COG4108): CGL_RS04655 (WP_011013982.1, 549 aa)
Not found in this genome: SUI1 (COG0023), SUI2 (COG1093), GCD2 (COG1184), eRF1 (COG1503), GCD7 (COG1601), TIF6 (COG1976), EFB1 (COG2092), SelB (COG3276), TEF1 (COG5256), GCD11 (COG5257)
